Organism: Streptomyces fodineus. Proteins placed by automatic annotation (unreviewed entries).

Sub-pathway: L-glutamate 5-semialdehyde from L-glutamate
Step 1 of 2: glutamate 5-kinase (EC 2.7.2.11). Genes: proB (BFF78_28045, A0A1D7YGC1)
  L-glutamate + ATP = L-glutamyl 5-phosphate + ADP [RHEA:14877]
Step 2 of 2: glutamate-5-semialdehyde dehydrogenase (EC 1.2.1.41). Genes: proA (BFF78_28055, A0A1D7YP75)
  L-glutamate 5-semialdehyde + phosphate + NADP(+) = L-glutamyl 5-phosphate + NADPH + H(+) [RHEA:19541]

Sub-pathway: L-proline from L-glutamate 5-semialdehyde
Step 1 of 1: pyrroline-5-carboxylate reductase (EC 1.5.1.2). Genes: proC (BFF78_18845, A0A1D7YBI9)
  L-proline + NAD(+) = (S)-1-pyrroline-5-carboxylate + NADH + 2 H(+) [RHEA:14105]
  L-proline + NADP(+) = (S)-1-pyrroline-5-carboxylate + NADPH + 2 H(+) [RHEA:14109]

Not placed at a step:
Other members. Genes: BFF78_16775 (A0A1D7YAY7), BFF78_35535 (A0A1D7YJF1)

Pathway: L-proline biosynthesis (amino-acid biosynthesis) in Streptomyces fodineus.
